Pathway: beta-Alanine metabolism - Trifolium pratense (red clover)
KEGG pathway tpra00410
Organism: Trifolium pratense (red clover) (Eukaryotes > Plants > Eudicots > Pea family)
The steps and any description are KEGG's general ones. This genome's genes are matched to them by orthology.
Class: Metabolism > Metabolism of other amino acids

[Pyrimidine degradation, uracil => beta-alanine, thymine => 3-aminoisobutanoate (module M00046, complete in this genome)]
Step 1: Uracil <=> 5,6-Dihydrouracil. 5,6-Dihydrouracil + NADP+ <=> Uracil + NADPH + H+ (R00978, EC 1.3.1.2). Catalysed by dihydropyrimidine dehydrogenase (NADP+): 123916384.
Step 2: 5,6-Dihydrouracil <=> 3-Ureidopropionate. 5,6-Dihydrouracil + H2O <=> 3-Ureidopropionate (R02269, EC 3.5.2.2). Catalysed by dihydropyrimidinase: 123924056, 123924058, 123924059.
Step 3: 3-Ureidopropionate <=> beta-Alanine. 3-Ureidopropionate + H2O <=> beta-Alanine + CO2 + Ammonia (R00905, EC 3.5.1.6). Catalysed by beta-ureidopropionase: 123902617, 123912768.
Step 4: New starting compound: Thymine => (R)-5,6-Dihydrothymine. (R)-5,6-Dihydrothymine + NADP+ <=> Thymine + NADPH + H+ (R01415, EC 1.3.1.2). Catalysed by dihydropyrimidine dehydrogenase (NADP+): 123916384.
Step 5: (R)-5,6-Dihydrothymine => (R)-3-Ureidoisobutyrate. (R)-5,6-Dihydrothymine + H2O <=> (R)-3-Ureidoisobutyrate (R03055, EC 3.5.2.2). Catalysed by dihydropyrimidinase: 123924056, 123924058, 123924059.
Step 6: (R)-3-Ureidoisobutyrate => (R)-3-Amino-2-methylpropanoate. (R)-3-Ureidoisobutyrate + H2O <=> (R)-3-Amino-2-methylpropanoate + CO2 + Ammonia (R04666, EC 3.5.1.6). Catalysed by beta-ureidopropionase: 123902617, 123912768.

[Malonate semialdehyde pathway, propanoyl-CoA => acetyl-CoA (module M00013, partly present)]
Step 1: Propanoyl-CoA <=> Propenoyl-CoA. Propanoyl-CoA + Oxygen <=> Propenoyl-CoA + Hydrogen peroxide (R12356, EC 1.3.3.6). Catalysed by acyl-CoA oxidase: 123883151, 123892466, 123892642, 123905496, 123911401, 123913531.
Step 2: Propenoyl-CoA <=> 3-Hydroxypropionyl-CoA. 3-Hydroxypropionyl-CoA <=> Propenoyl-CoA + H2O (R03045, EC 4.2.1.17). Catalysed by enoyl-CoA hydratase: 123924656.
Step 3: 3-Hydroxypropionyl-CoA <=> 3-Hydroxypropanoate. 3-Hydroxypropanoate + CoA <=> 3-Hydroxypropionyl-CoA + H2O (R03158, EC 3.1.2.4). Catalysed by 3-hydroxyisobutyryl-CoA hydrolase: 123883244, 123884258, 123885461, 123912764, 123915436, 123915947, 123917250.
Step 4: 3-Hydroxypropanoate <=> 3-Oxopropanoate. 3-Hydroxypropanoate + NAD+ <=> 3-Oxopropanoate + NADH + H+ (R01608, EC 1.1.1.59). Catalysed by 3-hydroxyisobutyrate/3-hydroxypropionate dehydrogenase: 123898268.
Step 5: 3-Oxopropanoate => Acetyl-CoA. 3-Oxopropanoate + CoA + NAD+ <=> Acetyl-CoA + CO2 + NADH + H+ (R00705, EC 1.2.1.18, 1.2.1.27). Catalysed by malonate-semialdehyde dehydrogenase (acetylating) / methylmalonate-semialdehyde dehydrogenase: 123908440, 123910554, 123912798. Alternatively: 3-Oxopropanoate + CoA + NADP+ <=> Acetyl-CoA + CO2 + NADPH + H+ (R00706, EC 1.2.1.18). Catalysed by malonate-semialdehyde dehydrogenase (acetylating) / methylmalonate-semialdehyde dehydrogenase: 123908440, 123910554, 123912798.

[Further reactions]
- beta-Alanine => Pantothenate. ATP + (R)-Pantoate + beta-Alanine <=> AMP + Diphosphate + Pantothenate (R02473, EC 6.3.2.1). Catalysed by pantoate--beta-alanine ligase: 123889041.
- L-Aspartate => beta-Alanine. L-Aspartate <=> beta-Alanine + CO2 (R00489, EC 4.1.1.15). Catalysed by glutamate decarboxylase: 123907939, 123913522, 123915807, 123920779.
- Malonyl-CoA => Acetyl-CoA. Malonyl-CoA <=> Acetyl-CoA + CO2 (R00233, EC 4.1.1.9). Catalysed by malonyl-CoA decarboxylase: 123895429.
- Spermine => Spermidine + 3-Aminopropanal. Spermine + Oxygen + H2O <=> Spermidine + 3-Aminopropanal + Hydrogen peroxide (R09076, EC 1.5.3.16, 1.5.3.17). Catalysed by spermine oxidase: 123882871; polyamine oxidase: 123915814; polyamine oxidase: 123913461, 123917285, 123921186.
- 3-Aminopropanal => beta-Alanine. 3-Aminopropanal + NAD+ + H2O <=> beta-Alanine + NADH + H+ (R00904, EC 1.2.1.3). Catalysed by aldehyde dehydrogenase (NAD+): 123883149, 123894019, 123898402, 123903921, 123903922, 123903987, 123903988, 123916101, 123918644, 123920360, 123920658, 123921069; aldehyde dehydrogenase family 7 member A1: 123884286, 123884287.
- Spermidine => 1,3-Diaminopropane + 4-Aminobutyraldehyde. Spermidine + Oxygen + H2O <=> 1,3-Diaminopropane + 4-Aminobutyraldehyde + Hydrogen peroxide (R01914, EC 1.5.3.14). Catalysed by polyamine oxidase: 123915814.
- 4-Aminobutyraldehyde => 4-Aminobutanoate. 4-Aminobutyraldehyde + NAD+ + H2O <=> 4-Aminobutanoate + NADH + H+ (R02549, EC 1.2.1.3). Catalysed by aldehyde dehydrogenase (NAD+): 123883149, 123894019, 123898402, 123903921, 123903922, 123903987, 123903988, 123916101, 123918644, 123920360, 123920658, 123921069; aldehyde dehydrogenase family 7 member A1: 123884286, 123884287.
- 1,3-Diaminopropane => 3-Aminopropanal. 1,3-Diaminopropane + Oxygen + H2O <=> 3-Aminopropanal + Ammonia + Hydrogen peroxide (R03139, EC 1.4.3.21). Catalysed by primary-amine oxidase: 123883136, 123883146, 123898592, 123899932, 123903899, 123908041, 123921343, 123923200, 123924476.
- Spermidine => 3-Aminopropanal. Spermidine + Oxygen + H2O <=> Putrescine + 3-Aminopropanal + Hydrogen peroxide (R09077, EC 1.5.3.17). Catalysed by polyamine oxidase: 123913461, 123917285, 123921186.

[Compounds on the reference map, across all species]
Acetyl-CoA; L-Aspartate; Malonyl-CoA; beta-Alanine; Propanoyl-CoA; Uracil; L-Histidine; 3-Oxopropanoate; Spermidine; 4-Aminobutanoate; Malonate; Carnosine; 5,6-Dihydrouracil; 4-Aminobutyraldehyde; Spermine; Propynoate; Pantothenate; Propenoyl-CoA; 1,3-Diaminopropane; 3-Hydroxypropanoate; N-Acetyl-beta-alanine; beta-Alanyl-N(pi)-methyl-L-histidine; beta-Alanyl-CoA; 3-Ureidopropionate; D-4'-Phosphopantothenate; Quinolinate; beta-Alanyl-L-arginine; beta-Alanyl-L-lysine; 3-Aminopropanal; 3-Hydroxypropionyl-CoA; beta-Nitropropanoate; 3-Aminopropiononitrile

[Modules complete in this genome]
- Pyrimidine degradation, uracil => beta-alanine, thymine => 3-aminoisobutanoate (M00046)

[Related pathways]
- Fatty acid biosynthesis; Pyrimidine metabolism; Alanine, aspartate and glutamate metabolism; Arginine and proline metabolism; Cyanoamino acid metabolism; Propanoate metabolism; Pantothenate and CoA biosynthesis
